Organism: Galdieria sulphuraria
Source: MapMan bin assignment (Mercator4 X4, Ensembl Plants 39)

Genes assigned to this bin (1):
- Gasu_03600 (U3 snoRNP component Sof1p)

MapMan bin: Protein biosynthesis > cytosolic ribosome > small subunit (SSU) > SSU processome > Sof1 assembly factor
Identifier: 17.1.2.2.5
Parent bin: Protein biosynthesis > cytosolic ribosome > small subunit (SSU) > SSU processome
